hormone metabolism > gibberelin
Eucalyptus grandis, MapMan bin assignment (MapMan 3, Phytozome 201)

Identifier: 17.6
Parent bin: hormone metabolism
Child terms with annotated genes: hormone metabolism > gibberelin > synthesis-degradation (32); hormone metabolism > gibberelin > signal transduction (3); hormone metabolism > gibberelin > induced-regulated-responsive-activated (35)

hormone metabolism > gibberelin > synthesis-degradation (32):
EUGRSUZ_C03724, EUGRSUZ_C03725, EUGRSUZ_F02523, EUGRSUZ_H02034, EUGRSUZ_J03027, EUGRSUZ_L01351, gibberellate (ga3), LOC104416031, LOC104421687, LOC104423138, LOC104423140, LOC104424184, LOC104430235, LOC104430238, LOC104436632, LOC104438479, LOC104439088, LOC104439092, LOC104439093, LOC104439096, LOC104439097, LOC104440474, LOC104442001, LOC104448544, LOC104449448,
LOC104449482, LOC104449483, LOC104449484, LOC104449487, LOC108958050, XM_030630973.1, XM_030632625.1

hormone metabolism > gibberelin > signal transduction (3):
LOC104426048, LOC104432357, LOC104457075

hormone metabolism > gibberelin > induced-regulated-responsive-activated (35):
EUGRSUZ_F01649 EUGRSUZ_F01656 EUGRSUZ_F02619 EUGRSUZ_I00734 EUGRSUZ_K03283 EUGRSUZ_L03539 LOC104418471 LOC104418680 LOC104419292 LOC104419658 LOC104419660 LOC104422588 LOC104427628 LOC104433562 LOC104433863 LOC104444481 LOC104448127 LOC104448128 LOC104448131 LOC104448132 LOC104448134 LOC104448135 LOC104448137 LOC104448839 LOC104448840
LOC104448841 LOC104449282 LOC104449524 LOC104449713 LOC104450773 LOC104453120 LOC104453332 LOC104453337 LOC108956977 XM_030625525.1
